Organism: Enterobacter genomosp. O. Proteins placed by automatic annotation (unreviewed entries).

Member. Genes: AWI28_03070 (A0A0X4EF94)
  C-terminal L-cysteinyl-[HypE protein] + carbamoyl phosphate + ATP + H2O = C-terminal S-carboxamide-L-cysteinyl-[HypE protein] + AMP + phosphate + diphosphate + H(+) [RHEA:55636]
Other members. Genes: AWI28_23235 (A0A0X4EF13)

Pathway: [NiFe] hydrogenase maturation (protein modification) in Enterobacter genomosp. O.
